Protein biosynthesis > organelle machinery > plastidial ribosome biogenesis > small ribosomal subunit proteome > component uS2c
Oryza sativa Japonica Group, MapMan bin assignment (MapMan store resource 541)

Identifier: 17.6.2.3.2
Parent bin: Protein biosynthesis > organelle machinery > plastidial ribosome biogenesis > small ribosomal subunit proteome

Genes assigned to this bin (4):
- LOC_Os02g24612
- LOC_Os10g21234
- LOC_Os10g38278
- p0c482|rr2_orysj
